MapMan bin: RNA processing > pre-mRNA splicing > spliceosome-associated non-snRNP MOS4-associated complex (MAC) > core components > component PRL1/MAC2
Species: Allium sativum
Database: MapMan bin assignment (PLAZA 5.0)
Identifier: 16.2.5.1.3
Parent bin: RNA processing > pre-mRNA splicing > spliceosome-associated non-snRNP MOS4-associated complex (MAC) > core components

Genes assigned to this bin (1):
- Asa6G02288
